MapMan bin: RNA biosynthesis > RNA polymerase II-dependent transcription > transcription co-activation > TAF module shared with SAGA/TFIId complexes > component TAF10
Species: Asparagus officinalis
Database: MapMan bin assignment (PLAZA 5.0)
Identifier: 15.3.4.1.4
Parent bin: RNA biosynthesis > RNA polymerase II-dependent transcription > transcription co-activation > TAF module shared with SAGA/TFIId complexes

Genes assigned to this bin (1):
- evm.TU.AsparagusV1_05.3146.V1.1
